# Taurine and hypotaurine metabolism - Bacillus cabrialesii
KEGG pathway bcab00430
Organism: Bacillus cabrialesii (Prokaryotes > Bacteria > Bacilli > Bacillus)
The steps and any description are KEGG's general ones. This genome's genes are matched to them by orthology.
Class: Metabolism > Metabolism of other amino acids

[Phosphate acetyltransferase-acetate kinase pathway, acetyl-CoA => acetate (module M00579, complete in this genome)]
1. Acetyl-CoA <=> Acetyl phosphate. Acetyl-CoA + Orthophosphate <=> CoA + Acetyl phosphate (R00230, EC 2.3.1.8). Catalysed by phosphate acetyltransferase: pta (EFK13_19390).
2. Acetyl phosphate <=> Acetate. ATP + Acetate <=> ADP + Acetyl phosphate (R00315, EC 2.7.2.1). Catalysed by acetate kinase: EFK13_14990.

[Further reactions]
- L-Cysteine => 3-Sulfino-L-alanine. L-Cysteine + Oxygen <=> 3-Sulfino-L-alanine (R00893, EC 1.13.11.20). Catalysed by cysteine dioxygenase: EFK13_15945.
- L-Glutamate => 2-Oxoglutarate. L-Glutamate + NAD+ + H2O <=> 2-Oxoglutarate + Ammonia + NADH + H+ (R00243, EC 1.4.1.2). Catalysed by glutamate dehydrogenase: gudB (EFK13_11655), rocG (EFK13_19445).
- Taurine => 5-L-Glutamyl-taurine. (5-L-Glutamyl)-peptide + Taurine <=> Peptide + 5-L-Glutamyl-taurine (R01687, EC 2.3.2.2). Catalysed by gamma-glutamyltranspeptidase / glutathione hydrolase: ggt (EFK13_10185), ggt (EFK13_18560).
- Taurine + Pyruvate <=> Sulfoacetaldehyde + L-Alanine (R05652, EC 2.6.1.77). Catalysed by taurine-pyruvate aminotransferase: EFK13_05275.
- L-Alanine <=> Pyruvate. L-Alanine + NAD+ + H2O <=> Pyruvate + Ammonia + NADH + H+ (R00396, EC 1.4.1.1). Catalysed by alanine dehydrogenase: ald (EFK13_16375).

[Modules complete in this genome]
- Phosphate acetyltransferase-acetate kinase pathway, acetyl-CoA => acetate (M00579)
